Pathway: Thiamine metabolism - Pyrolobus fumarii
KEGG pathway pfm00730
Organism: Pyrolobus fumarii (Prokaryotes > Archaea > Thermoproteota > Pyrolobus)
The steps and any description are KEGG's general ones. This genome's genes are matched to them by orthology.
Class: Metabolism > Metabolism of cofactors and vitamins

## Thiamine biosynthesis, archaea, AIR (+ NAD+) => TMP/TPP (module M00896, complete in this genome)
1) Glycine + NAD+ => ADP-5-ethyl-4-methylthiazole-2-carboxylate. NAD+ + Glycine + Hydrogen sulfide <=> Nicotinamide + ADP-5-ethyl-4-methylthiazole-2-carboxylate + 3 H2O (R12026, EC 2.4.2.59). Catalysed by sulfide-dependent adenosine diphosphate thiazole synthase: Pyrfu_0366.
2) ADP-5-ethyl-4-methylthiazole-2-carboxylate => 2-(2-Carboxy-4-methylthiazol-5-yl)ethyl phosphate. Reaction R10711. No gene is listed for this step.
3) New starting compound: Aminoimidazole ribotide => 4-Amino-2-methyl-5-(phosphooxymethyl)pyrimidine. Aminoimidazole ribotide + S-Adenosyl-L-methionine <=> 4-Amino-2-methyl-5-(phosphooxymethyl)pyrimidine + 5'-Deoxyadenosine + L-Methionine + Formate + CO (R03472, EC 4.1.99.17). Catalysed by phosphomethylpyrimidine synthase: Pyrfu_1448.
4) 4-Amino-2-methyl-5-(phosphooxymethyl)pyrimidine => 4-Amino-5-hydroxymethyl-2-methylpyrimidine diphosphate. ATP + 4-Amino-2-methyl-5-(phosphooxymethyl)pyrimidine <=> ADP + 4-Amino-5-hydroxymethyl-2-methylpyrimidine diphosphate (R04509, EC 2.7.4.7). Catalysed by hydroxymethylpyrimidine kinase / phosphomethylpyrimidine kinase / thiamine-phosphate diphosphorylase: Pyrfu_0689.
5) 4-Amino-5-hydroxymethyl-2-methylpyrimidine diphosphate + 2-(2-Carboxy-4-methylthiazol-5-yl)ethyl phosphate => Thiamin monophosphate. 4-Amino-5-hydroxymethyl-2-methylpyrimidine diphosphate + 2-(2-Carboxy-4-methylthiazol-5-yl)ethyl phosphate <=> Thiamin monophosphate + Diphosphate + CO2 (R10712, EC 2.5.1.3). Catalysed by hydroxymethylpyrimidine kinase / phosphomethylpyrimidine kinase / thiamine-phosphate diphosphorylase: Pyrfu_0689.
6) Thiamin monophosphate => Thiamin diphosphate. ATP + Thiamin monophosphate <=> ADP + Thiamin diphosphate (R00617, EC 2.7.4.16). Catalysed by thiamine-monophosphate kinase: Pyrfu_1869.

## Thiamine salvage pathway, HMP/HET => TMP (module M00899, partly present)
1) 5-(2-Hydroxyethyl)-4-methylthiazole => 4-Methyl-5-(2-phosphooxyethyl)thiazole. Reaction R04448. No gene is listed for this step.
2) New starting compound: 4-Amino-5-hydroxymethyl-2-methylpyrimidine => 4-Amino-2-methyl-5-(phosphooxymethyl)pyrimidine. ATP + 4-Amino-5-hydroxymethyl-2-methylpyrimidine <=> ADP + 4-Amino-2-methyl-5-(phosphooxymethyl)pyrimidine (R03471, EC 2.7.1.49). Catalysed by hydroxymethylpyrimidine kinase / phosphomethylpyrimidine kinase / thiamine-phosphate diphosphorylase: Pyrfu_0689.
3) 4-Amino-2-methyl-5-(phosphooxymethyl)pyrimidine => 4-Amino-5-hydroxymethyl-2-methylpyrimidine diphosphate. Reaction R04509 (Pyrfu_0689), as in step 4 of module M00896.
4) 4-Amino-5-hydroxymethyl-2-methylpyrimidine diphosphate + 4-Methyl-5-(2-phosphooxyethyl)thiazole => Thiamin monophosphate. 4-Amino-5-hydroxymethyl-2-methylpyrimidine diphosphate + 4-Methyl-5-(2-phosphooxyethyl)thiazole <=> Diphosphate + Thiamin monophosphate (R03223, EC 2.5.1.3). Catalysed by hydroxymethylpyrimidine kinase / phosphomethylpyrimidine kinase / thiamine-phosphate diphosphorylase: Pyrfu_0689.

## Further reactions
* Adenylyl-[sulfur-carrier protein] => Thiocarboxy-[sulfur-carrier protein]. [Enzyme]-S-sulfanylcysteine + Adenylyl-[sulfur-carrier protein] + Reduced acceptor <=> AMP + Thiocarboxy-[sulfur-carrier protein] + [Enzyme]-cysteine + Acceptor (R07461, EC 2.8.1.4). Catalysed by tRNA uracil 4-sulfurtransferase: Pyrfu_0846, Pyrfu_0954.
* Thiamin diphosphate => Thiamin monophosphate. Thiamin diphosphate + H2O <=> Thiamin monophosphate + Orthophosphate (R00615, EC 3.6.1.15). Catalysed by nucleoside-triphosphatase: Pyrfu_1823.
* Thiamin diphosphate => Thiamin triphosphate. Thiamin diphosphate + ADP <=> Thiamin triphosphate + AMP (R11319, EC 2.7.4.3). Catalysed by adenylate kinase: Pyrfu_1683.

## Compounds on the reference map, across all species
NAD+; Pyridoxal phosphate; Pyruvate; Glycine; Thiamin diphosphate; L-Tyrosine; L-Cysteine; D-Glyceraldehyde 3-phosphate; Thiamine; Thiamin monophosphate; 4-Amino-5-hydroxymethyl-2-methylpyrimidine; Thiamine acetic acid; Thiamin triphosphate; Aminoimidazole ribotide; 5-(2-Hydroxyethyl)-4-methylthiazole; 4-Methyl-5-(2-phosphooxyethyl)thiazole; 4-Amino-2-methyl-5-(phosphooxymethyl)pyrimidine; 4-Amino-5-hydroxymethyl-2-methylpyrimidine diphosphate; Thiamine aldehyde; 1-Deoxy-D-xylulose 5-phosphate; Iminoglycine; Sulfur-carrier protein; [Enzyme]-cysteine; [Enzyme]-S-sulfanylcysteine; Adenylyl-[sulfur-carrier protein]; Thiocarboxy-[sulfur-carrier protein]; N-Formyl-4-amino-5-aminomethyl-2-methylpyrimidine; 2-[(2R,5Z)-2-Carboxy-4-methylthiazol-5(2H)-ylidene]ethyl phosphate; 2-(2-Carboxy-4-methylthiazol-5-yl)ethyl phosphate; 4-Amino-5-aminomethyl-2-methylpyrimidine; ADP-5-ethyl-4-methylthiazole-2-carboxylate

## Modules complete in this genome
* Thiamine biosynthesis, archaea, AIR (+ NAD+) => TMP/TPP (M00896)

## Related pathways
* Glycolysis / Gluconeogenesis; Purine metabolism; Glycine, serine and threonine metabolism; Cysteine and methionine metabolism; Phenylalanine, tyrosine and tryptophan biosynthesis; Vitamin B6 metabolism
